S-adenosyl-L-methionine biosynthesis in Dyella tabacisoli

Class: Amino-acid biosynthesis. Proteins placed by automatic annotation (unreviewed entries).

Sub-pathway: S-adenosyl-L-methionine from L-methionine
Step 1 of 1: methionine adenosyltransferase (EC 2.5.1.6). Genes: metK (DVJ77_04535, A0A369UT55)
  L-methionine + ATP + H2O = S-adenosyl-L-methionine + phosphate + diphosphate [RHEA:21080]
